2-deoxy-D-ribose 1-phosphate degradation in Secundilactobacillus mixtipabuli

Class: Carbohydrate degradation. Proteins placed by automatic annotation (unreviewed entries).

Sub-pathway: D-glyceraldehyde 3-phosphate and acetaldehyde from 2-deoxy-alpha-D-ribose 1-phosphate
Step 2 of 2: deoxyribose-phosphate aldolase (EC 4.1.2.4). Genes: deoC (IWT30_00024, A0A1Z5I921)
  2-deoxy-D-ribose 5-phosphate = D-glyceraldehyde 3-phosphate + acetaldehyde [RHEA:12821]
